Pathway: Carbapenem biosynthesis - Neobacillus drentensis
KEGG pathway ndt00332
Organism: Neobacillus drentensis (Prokaryotes > Bacteria > Bacilli > Neobacillus)
Projected from a reference pathway through KEGG orthologs, so not all of it need apply to this organism.
Class: Metabolism > Biosynthesis of other secondary metabolites

[Reactions]
L-Glutamate => L-Glutamyl 5-phosphate. ATP + L-Glutamate <=> ADP + L-Glutamyl 5-phosphate (R00239, EC 2.7.2.11). Catalysed by glutamate 5-kinase: proB (L1999_16365).
L-Glutamyl 5-phosphate => L-Glutamate 5-semialdehyde. L-Glutamate 5-semialdehyde + Orthophosphate + NADP+ <=> L-Glutamyl 5-phosphate + NADPH + H+ (R03313, EC 1.2.1.41). Catalysed by glutamate-5-semialdehyde dehydrogenase: L1999_16360.
